A KEGG organism pathway
Organism: Salinicoccus sp. HZC-1 (Prokaryotes > Bacteria > Bacilli > Salinicoccus)
Genes are placed on KEGG's reference pathway by orthology. The organism may not use every step.
Only part of this genome's gene assignments is listed here.

Reactions:
* Glycerol => sn-Glycerol 3-phosphate. ATP + Glycerol <=> ADP + sn-Glycerol 3-phosphate (R00847, EC 2.7.1.30). Catalysed by glycerol kinase: glpK (ACKRAT_03000).
* Glycerone => Glycerone phosphate. Phosphoenolpyruvate + Glycerone <=> Pyruvate + Glycerone phosphate (R01012, EC 2.7.1.121). Catalysed by phosphoenolpyruvate---glycerone phosphotransferase subunit DhaK: dhaK (ACKRAT_00480); phosphoenolpyruvate---glycerone phosphotransferase subunit DhaL: dhaL (ACKRAT_00475); phosphoenolpyruvate---glycerone phosphotransferase subunit DhaM: dhaM (ACKRAT_00470).
* D-Glycerate => 2-Phospho-D-glycerate. D-Glycerate + ATP <=> 2-Phospho-D-glycerate + ADP (R08572, EC 2.7.1.165). Catalysed by glycerate 2-kinase: ACKRAT_12295, ACKRAT_13470.
* Acyl-[acyl-carrier protein] => Acyl phosphate. Acyl-[acyl-carrier protein] + Orthophosphate <=> Acyl phosphate + Acyl-carrier protein (R12240, EC 2.3.1.274). Catalysed by phosphate acyltransferase: plsX (ACKRAT_05260).

This pathway is Glycerolipid metabolism - Salinicoccus sp. HZC-1.
KEGG pathway sahz00561
Class: Metabolism > Lipid metabolism
